Lysine metabolism in Moraxella caviae CCUG 355
Subsystem of EMBL GEMs Moraxella caviae CCUG 355, a genome-scale metabolic model of Moraxella caviae CCUG 355. It holds 8 reactions and 4 genes.
The model file names no subsystems; reactions are grouped by the subsystem or pathway that their identifiers have in BiGG, VMH, KEGG or MetaCyc, so a group may be only a fragment of its pathway.

reaction | equation | compartment | EC | gene rule | PMID
DLYSOXGAT: D Lysine2 oxoglutarate aminotransferase | 2-Oxoglutarate + D-Lysine ⇌ D-Glutamate + 6-Amino-2-oxohexanoate | cytosol | - | WP_078275547.1 | -
DLYSPYRAT: D Lysinepyruvate aminotransferase | Pyruvate + D-Lysine ⇌ D-Alanine + 6-Amino-2-oxohexanoate | cytosol | - | WP_078275547.1 | -
LYSMO: Lysine oxygenase | L-Lysine + O2 → CO2 + H+ + H2O + 5-Aminopentanamide | cytosol | 1.13.12.2 | - | -
APENTAMAH | H2O + 5-Aminopentanamide → 5-Aminopentanoate + Ammonia | cytosol | 3.5.1.30 | - | -
APTNAT: 5-aminopentanoate:2-oxoglutarate aminotransferase | 2-Oxoglutarate + 5-Aminopentanoate ⇌ L-Glutamate + 5-Oxopentanoate | cytosol | 2.6.1.48 | WP_078277272.1 | -
OXPTNDH: Glutarate-semialdehyde:NAD+ oxidoreductase | H2O + Nicotinamide adenine dinucleotide + 5-Oxopentanoate → 2 H+ + Nicotinamide adenine dinucleotide - reduced + Glutarate | cytosol | 1.2.1.20 | WP_078275983.1 or WP_078276253.1 | -
GLCOAS: Glutaryl-CoA synthetase | ATP + Coenzyme A + Glutarate → ADP + Phosphate + Glutaryl-CoA | cytosol | 6.2.1.6 | - | -
GLUTCOADHc: Glutaryl-CoA dehydrogenase (citosol) | Flavin adenine dinucleotide oxidized + H+ + Glutaryl-CoA → Crotonoyl-CoA + CO2 + Flavin adenine dinucleotide reduced | cytosol | 1.3.99.7 | - | -

Genes: WP_078277272.1, WP_078275547.1, WP_078275983.1, WP_078276253.1